Organism: Rattus norvegicus (translated from human by orthology)

Regulation collected from pathway and interaction resources:
1. Tgfbr1 acts on [this gene product] [HPRD, PhosphoPoint; PMID 15761153]
2. Signalling regulators without a cited paper, each acts on [this gene product]: A6IC17 [PhosphoPoint]
3. Foxp3 regulates transcription of [this gene product] [HTRIdb; PMID 20554955]
4. Binding partners, no direction known: Ankrd28 [HINT, IntAct; PMID 18186651, 21187329, 24255178, 28330616, 33961781, 35271311]; Igbp1 [HINT, HPRD, HuRI, InnateDB, IntAct, Lit-BM-17; PMID 18186651, 24255178, 26496610, 28330616, 33961781, 9647778, 32296183, 16085932]; Nfkbie [CancerCellMap, HPRD, NetPath, SPIKE, Wang; PMID 14743216, 17145710]; Ppp6r2 [HINT, InnateDB, IntAct; PMID 16769727, 18186651, 21187329, 24255178, 28330616, 33961781]; Ppp6r3 [HINT, InnateDB, IntAct; PMID 18186651, 21187329, 24255178, 28330616, 33961781, 16769727]; Tiprl [HINT, IntAct; PMID 16085932, 17384681, 24255178]

Target: Ppp6c
Identifier: Q64620
Protein name: Serine/threonine-protein phosphatase 6 catalytic subunit